Organism: Climacteris rufus. Proteins placed by automatic annotation (unreviewed entries).

Other members. Genes: Pts (CLIRUF_R01383, A0A7K6QGQ2)

Pathway: tetrahydrobiopterin biosynthesis (cofactor biosynthesis) in Climacteris rufus.
